Glycerophospholipid metabolism in Candidatus Enterovibrio altilux

Class: Membrane lipid metabolism. Proteins placed by automatic annotation (unreviewed entries).

Member: glycerol-3-phosphate dehydrogenase [NAD(P)(+)] (EC 1.1.1.94); glycerol-3-phosphate dehydrogenase (NAD(+)) (EC 1.1.1.8). Genes: gpsA (BTN50_0713, A0A291B887)
  sn-glycerol 3-phosphate + NAD(+) = dihydroxyacetone phosphate + NADH + H(+) [RHEA:11092]
  sn-glycerol 3-phosphate + NADP(+) = dihydroxyacetone phosphate + NADPH + H(+) [RHEA:11096]
